Two-component system - Acinetobacter calcoaceticus
KEGG pathway acal02020
Organism: Acinetobacter calcoaceticus (Prokaryotes > Bacteria > other Gammaproteobacteria > Acinetobacter)
Projected from a reference pathway through KEGG orthologs, so not all of it need apply to this organism.
Class: Environmental Information Processing > Signal transduction

Interactions and regulation (reference wiring, genes placed by orthology)
  Key: -> activation, -| inhibition, => induced expression, =| repressed expression, --- binding, -+- dissociation, ..> indirect effect, -/- lost interaction, ... state change.
  Orthophosphate is linked to BUM88_19060 [phoR] (relation type not given)
  BUM88_19060 [phoR] -> BUM88_19055 [phoB] (phosphorylation)
  Potassium cation is linked to BUM88_18135 [envZ] (relation type not given)
  BUM88_18135 [envZ] -> BUM88_18130 [ompR] (phosphorylation)
  BUM88_03530 [rstB] -> BUM88_03525 [rstA] (phosphorylation)
  BUM88_05575 [csrA] => BUM88_02820 [barA]
  BUM88_02820 [barA] -> sirA (phosphorylation)
  Copper is linked to BUM88_12630 [cusS]/BUM88_11860 [cusS] (relation type not given)
  BUM88_12630 [cusS]/BUM88_11860 [cusS] -> BUM88_12635 [cusR]/BUM88_11855 [cusR] (phosphorylation)
  BUM88_16575 [baeS] -> BUM88_16570 [baeR] (phosphorylation)
  BUM88_16570 [baeR] => BUM88_00920 [mdtD]
  L-Noradrenaline/L-Adrenaline -> BUM88_15825 [qseC]
  BUM88_15825 [qseC] -> BUM88_15830 [qseB] (phosphorylation)
  Potassium cation -> BUM88_12170 [kdpD]
  BUM88_12170 [kdpD] -> BUM88_12165 [kdpE] (phosphorylation)
  BUM88_12165 [kdpE] => BUM88_12185 [kdpA]; BUM88_12180 [kdpB]; BUM88_12175 [kdpC]
  Nitrogen is linked to BUM88_11320 [glnL] (relation type not given)
  BUM88_11320 [glnL] -> BUM88_11325 [glnG] (phosphorylation)
  BUM88_11325 [glnG] => BUM88_14095 [glnA]/BUM88_13430 [glnA]
  BUM88_01085 [pilS] -> the complex of BUM88_01080 [pilR] + BUM88_03100 [rpoN] (phosphorylation)
  the complex of BUM88_01080 [pilR] + BUM88_03100 [rpoN] => BUM88_17900 [pilA]
  L-Noradrenaline/L-Adrenaline is linked to BUM88_15825 [qseC] (relation type not given)
  the complex of BUM88_16180 [pilJ] + BUM88_16185 [pilI] -> BUM88_16195 [pilG]; BUM88_16190 [pilH] (phosphorylation)
  BUM88_01210 [algZ] -> BUM88_01215 [algR] (phosphorylation)

Genes
  BUM88_19060: phosphate regulon sensor histidine kinase PhoR [K07636; EC 2.7.13.3]
  BUM88_19055: DNA-binding response regulator [K07657]
  BUM88_15425: alkaline phosphatase [K01113; EC 3.1.3.1]
  BUM88_14405: phosphonate ABC transporter substrate-binding protein [K02040]
  BUM88_13740: phosphonate ABC transporter substrate-binding protein [K02040]
  BUM88_18135: two-component sensor histidine kinase [K07638; EC 2.7.13.3]
  BUM88_18130: DNA-binding response regulator [K07659]
  BUM88_03530: two-component sensor histidine kinase [K07639; EC 2.7.13.3]
  BUM88_03525: DNA-binding response regulator [K07661]
  BUM88_14790: serine protease [K04771; EC 3.4.21.107]
  BUM88_16575: sensor histidine kinase [K07642; EC 2.7.13.3]
  BUM88_16570: DNA-binding response regulator [K07664]
  BUM88_00920: MFS transporter [K18326]
  BUM88_12630: two-component sensor histidine kinase [K07644; EC 2.7.13.3]
  BUM88_11860: two-component sensor histidine kinase [K07644; EC 2.7.13.3]
  BUM88_12635: DNA-binding response regulator [K07665]
  BUM88_11855: DNA-binding response regulator [K07665]
  BUM88_15825: two-component sensor histidine kinase [K07645; EC 2.7.13.3]
  BUM88_15830: DNA-binding response regulator PmrA [K07666]
  BUM88_12170: histidine kinase [K07646; EC 2.7.13.3]
  BUM88_12165: DNA-binding response regulator [K07667]
  BUM88_12185: potassium-transporting ATPase subunit KdpA [K01546]
  BUM88_12180: potassium-transporting ATPase subunit B [K01547; EC 7.2.2.6]
  BUM88_12175: potassium-transporting ATPase subunit C [K01548]
  BUM88_19605: chromosomal replication initiation protein DnaA [K02313]
  BUM88_04735: TonB-dependent siderophore receptor [K19611]
  BUM88_00665: NAD-dependent malic enzyme [K00027; EC 1.1.1.38]
  BUM88_01210: alginate biosynthesis protein [K08082; EC 2.7.13.3]
  BUM88_01215: DNA-binding response regulator [K08083]
  BUM88_02820: hybrid sensor histidine kinase/response regulator [K07678; EC 2.7.13.3]
  sirA (BUM88_01090): DNA-binding response regulator [K07689]
  BUM88_05575: carbon storage regulator [K03563]
  BUM88_11560: spore coat protein SpoU [K27078]
  BUM88_11575: spore coat protein SpoU [K27078]
  BUM88_11920: spore coat protein SpoU [K27078]
  BUM88_11905: spore coat protein SpoU [K27078]
  BUM88_06350: spore coat protein, U domain protein [K27078]
  BUM88_11570: pilus assembly protein [K07346]
  BUM88_11915: pilus assembly protein [K07346]
  BUM88_08325: fimbrial protein [K07347]
  BUM88_09690: fimbrial protein [K07347]
  BUM88_11565: fimbrial protein [K07347]
  BUM88_11910: fimbrial protein [K07347]
  BUM88_07735: [protein-PII] uridylyltransferase [K00990; EC 2.7.7.59]
  BUM88_11320: PAS domain-containing sensor histidine kinase [K07708; EC 2.7.13.3]
  BUM88_11325: nitrogen regulation protein NR(I) [K07712]
  BUM88_14095: type I glutamate--ammonia ligase [K01915; EC 6.3.1.2]
  BUM88_13430: type I glutamate--ammonia ligase [K01915; EC 6.3.1.2]
  BUM88_09320: Short chain fatty acid transporter [K02106]
  BUM88_09315: acetyl-CoA acetyltransferase [K00626; EC 2.3.1.9]
  BUM88_11690: acetyl-CoA acetyltransferase [K00626; EC 2.3.1.9]
  BUM88_16370: acetyl-CoA acetyltransferase [K00626; EC 2.3.1.9]
  BUM88_16415: acetyl-CoA acetyltransferase [K00626; EC 2.3.1.9]
  BUM88_12455: C4-dicarboxylate transporter DctA [K11103]
  BUM88_13065: C4-dicarboxylate transporter [K11103]
  BUM88_04490: C4-dicarboxylate ABC transporter [K11103]
  BUM88_01085: histidine kinase [K02668; EC 2.7.13.3]
  BUM88_01080: sigma-54-dependent Fis family transcriptional regulator [K02667]
  BUM88_03100: RNA polymerase factor sigma-54 [K03092]
  BUM88_17900: prepilin-type cleavage/methylation domain-containing protein [K02650]
  BUM88_16180: chemotaxis protein [K02660]
  BUM88_16185: twitching motility protein PilT [K02659]
  BUM88_16195: response regulator [K02657]
  BUM88_16190: response regulator [K02658]
  artP (BUM88_07840): arginine transporter ATP-binding subunit [K10004; EC 7.4.2.1]
  BUM88_07835: amino acid ABC transporter permease [K10002]
  BUM88_07830: amino acid transporter [K10003]
  BUM88_07825: amino acid ABC transporter substrate-binding protein [K10001]
  BUM88_07695: L-asparaginase [K05597; EC 3.5.1.38]
  BUM88_05625: transcriptional regulator Crp [K10914]
  BUM88_07770: cyclic nucleotide-binding protein [K10914]
  BUM88_04635: glutaminase [K01425; EC 3.5.1.2]
  BUM88_11025: cytochrome d terminal oxidase subunit 1 [K00425; EC 7.1.1.7]
  BUM88_07535: cytochrome ubiquinol oxidase subunit I [K00425; EC 7.1.1.7]
  BUM88_11030: cytochrome d ubiquinol oxidase subunit II [K00426; EC 7.1.1.7]
  BUM88_07530: cytochrome d ubiquinol oxidase subunit II [K00426; EC 7.1.1.7]
  BUM88_11035: cyd operon protein YbgT [K00424; EC 7.1.1.7]
  BUM88_01190: RND transporter [K12340]
  BUM88_00185: hypothetical protein [K01991]
  BUM88_00180: protein tyrosine phosphatase [K25307; EC 3.1.3.48]
  BUM88_11615: protein-tyrosine-phosphatase [K25307; EC 3.1.3.48]
  BUM88_00175: tyrosine protein kinase [K16692; EC 2.7.10.3]
  BUM88_00195: UDP-N-acetylglucosamine 2-epimerase (non-hydrolyzing) [K01791; EC 5.1.3.14]
  BUM88_00200: UDP-N-acetyl-D-mannosamine dehydrogenase [K02472; EC 1.1.1.336]
  BUM88_00520: N-acylhomoserine lactone synthase [K13061; EC 2.3.1.184]
  BUM88_04375: iron ABC transporter permease [K07165]
  BUM88_06380: histidine kinase [K07165]
